IMP biosynthesis via salvage pathway in Lachnellula occidentalis

Class: Purine metabolism. Proteins placed by automatic annotation (unreviewed entries).

Other members. Genes: ada1 (LOCC1_G002278, A0A8H8UE47)
